# PGSC0003DMG400002660 targets

Organism: Solanum tuberosum
Source: PlantRegMap
Method: promoter motif matches that lie in conserved elements or pass the FunTFBS conservation filter

Targets with a functional binding site (FunTFBS) (212):
GBSS, IPKA, PGSC0003DMG400000047, PGSC0003DMG400000079, PGSC0003DMG400000214, PGSC0003DMG400000282, PGSC0003DMG400000331, PGSC0003DMG400000333, PGSC0003DMG400000384, PGSC0003DMG400000619, PGSC0003DMG400000723, PGSC0003DMG400001460, PGSC0003DMG400001549, PGSC0003DMG400001659, PGSC0003DMG400001752, PGSC0003DMG400002504, PGSC0003DMG400002529, PGSC0003DMG400002535, PGSC0003DMG400002703, PGSC0003DMG400002837, PGSC0003DMG400003035, PGSC0003DMG400003415, PGSC0003DMG400003561, PGSC0003DMG400003577, PGSC0003DMG400003706,
PGSC0003DMG400003753, PGSC0003DMG400003761, PGSC0003DMG400003770, PGSC0003DMG400004062, PGSC0003DMG400004072, PGSC0003DMG400004299, PGSC0003DMG400004596, PGSC0003DMG400004684, PGSC0003DMG400004699, PGSC0003DMG400005140, PGSC0003DMG400005654, PGSC0003DMG400005655, PGSC0003DMG400005709, PGSC0003DMG400005725, PGSC0003DMG400005737, PGSC0003DMG400005773, PGSC0003DMG400005892, PGSC0003DMG400006093, PGSC0003DMG400006271, PGSC0003DMG400006344, PGSC0003DMG400006578, PGSC0003DMG400006613, PGSC0003DMG400006825, PGSC0003DMG400006855, PGSC0003DMG400006933,
PGSC0003DMG400007039, PGSC0003DMG400007134, PGSC0003DMG400007149, PGSC0003DMG400007188, PGSC0003DMG400007359, PGSC0003DMG400007375, PGSC0003DMG400007808, PGSC0003DMG400007809, PGSC0003DMG400007899, PGSC0003DMG400008502, PGSC0003DMG400008660, PGSC0003DMG400008932, PGSC0003DMG400009072, PGSC0003DMG400009111, PGSC0003DMG400009245, PGSC0003DMG400009349, PGSC0003DMG400009454, PGSC0003DMG400009877, PGSC0003DMG400009975, PGSC0003DMG400010038, PGSC0003DMG400010664, PGSC0003DMG400011249, PGSC0003DMG400011258, PGSC0003DMG400011439, PGSC0003DMG400011508,
PGSC0003DMG400011568, PGSC0003DMG400011590, PGSC0003DMG400012263, PGSC0003DMG400012344, PGSC0003DMG400012408, PGSC0003DMG400012559, PGSC0003DMG400012562, PGSC0003DMG400012577, PGSC0003DMG400012608, PGSC0003DMG400012618, PGSC0003DMG400012624, PGSC0003DMG400013211, PGSC0003DMG400013379, PGSC0003DMG400013461, PGSC0003DMG400013825, PGSC0003DMG400014137, PGSC0003DMG400014214, PGSC0003DMG400014220, PGSC0003DMG400014234, PGSC0003DMG400014269, PGSC0003DMG400014459, PGSC0003DMG400014482, PGSC0003DMG400014879, PGSC0003DMG400015058, PGSC0003DMG400015266,
PGSC0003DMG400015690, PGSC0003DMG400015920, PGSC0003DMG400016006, PGSC0003DMG400016156, PGSC0003DMG400016440, PGSC0003DMG400016654, PGSC0003DMG400017181, PGSC0003DMG400017406, PGSC0003DMG400017415, PGSC0003DMG400017523, PGSC0003DMG400017567, PGSC0003DMG400017792, PGSC0003DMG400018096, PGSC0003DMG400018307, PGSC0003DMG400018408, PGSC0003DMG400018515, PGSC0003DMG400018657, PGSC0003DMG400019337, PGSC0003DMG400019510, PGSC0003DMG400019518, PGSC0003DMG400019528, PGSC0003DMG400019734, PGSC0003DMG400020122, PGSC0003DMG400020167, PGSC0003DMG400020178,
PGSC0003DMG400020299, PGSC0003DMG400020542, PGSC0003DMG400020609, PGSC0003DMG400020620, PGSC0003DMG400020953, PGSC0003DMG400021459, PGSC0003DMG400021507, PGSC0003DMG400021627, PGSC0003DMG400022132, PGSC0003DMG400022241, PGSC0003DMG400022356, PGSC0003DMG400022384, PGSC0003DMG400022869, PGSC0003DMG400023458, PGSC0003DMG400023516, PGSC0003DMG400023703, PGSC0003DMG400023907, PGSC0003DMG400024057, PGSC0003DMG400024310, PGSC0003DMG400024333, PGSC0003DMG400024491, PGSC0003DMG400024573, PGSC0003DMG400024720, PGSC0003DMG400024723, PGSC0003DMG400024769,
PGSC0003DMG400025345, PGSC0003DMG400025461, PGSC0003DMG400025866, PGSC0003DMG400026170, PGSC0003DMG400026181, PGSC0003DMG400026189, PGSC0003DMG400026226, PGSC0003DMG400026568, PGSC0003DMG400026941, PGSC0003DMG400027021, PGSC0003DMG400027089, PGSC0003DMG400027117, PGSC0003DMG400027120, PGSC0003DMG400027194, PGSC0003DMG400027276, PGSC0003DMG400027362, PGSC0003DMG400027475, PGSC0003DMG400027585, PGSC0003DMG400027792, PGSC0003DMG400027803, PGSC0003DMG400028445, PGSC0003DMG400028467, PGSC0003DMG400028816, PGSC0003DMG400029107, PGSC0003DMG400029386,
PGSC0003DMG400029591, PGSC0003DMG400030327, PGSC0003DMG400030421, PGSC0003DMG400030439, PGSC0003DMG400030440, PGSC0003DMG400030597, PGSC0003DMG400030684, PGSC0003DMG400030911, PGSC0003DMG400030949, PGSC0003DMG400030957, PGSC0003DMG400031129, PGSC0003DMG400031778, PGSC0003DMG400032112, PGSC0003DMG400032791, PGSC0003DMG400032793, PGSC0003DMG400033079, PGSC0003DMG400033687, PGSC0003DMG400033876, PGSC0003DMG400034504, PGSC0003DMG400034737, PGSC0003DMG400036542, PGSC0003DMG400041241, PGSC0003DMG400042481, PGSC0003DMG400044812, PGSC0003DMG400047317,
PGSC0003DMG401006099, PGSC0003DMG401010896, PGSC0003DMG401018530, PGSC0003DMG401023951, PGSC0003DMG401024882, PGSC0003DMG401030137, PGSC0003DMG401031196, PGSC0003DMG401033568, PGSC0003DMG402004944, PGSC0003DMG402005074, PGSC0003DMG402019457, RBCS

Targets with a motif in a conserved element (135):
PGSC0003DMG400005695, PGSC0003DMG400022388, PGSC0003DMG401015867, PGSC0003DMG400009104, PGSC0003DMG400008989, PGSC0003DMG400009384, PGSC0003DMG400018360, PGSC0003DMG400018104, PGSC0003DMG400025856, PGSC0003DMG400039048, PGSC0003DMG400022828, PGSC0003DMG402008909, PGSC0003DMG400027002, PGSC0003DMG400016892, PGSC0003DMG402003286, PGSC0003DMG400002676, PGSC0003DMG400006207, PGSC0003DMG400007536, PGSC0003DMG400000072, PGSC0003DMG401011946, PGSC0003DMG400000823, PGSC0003DMG400006224, PGSC0003DMG400030970, PGSC0003DMG402028933, PGSC0003DMG400023270,
PGSC0003DMG401008909, PGSC0003DMG400002731, PGSC0003DMG402001159, PGSC0003DMG400024906, PGSC0003DMG400022836, PGSC0003DMG400027092, PGSC0003DMG400021414, PGSC0003DMG400028288, PGSC0003DMG400016844, PGSC0003DMG400028985, PGSC0003DMG400000661, PGSC0003DMG401025788, PGSC0003DMG400009940, PGSC0003DMG400033592, PGSC0003DMG400030878, PGSC0003DMG400030308, PGSC0003DMG400037972, PGSC0003DMG400023771, PGSC0003DMG400028167, PGSC0003DMG400000613, PGSC0003DMG400043872, PGSC0003DMG400006149, PGSC0003DMG402026767, PGSC0003DMG400011581, PGSC0003DMG400004348,
PGSC0003DMG400006128, PGSC0003DMG400033581, PGSC0003DMG400016964, PGSC0003DMG400008248, PGSC0003DMG400037381, PGSC0003DMG400001252, PGSC0003DMG400020429, SAR2, PGSC0003DMG400009881, PGSC0003DMG400007200, PGSC0003DMG400005620, PGSC0003DMG400024599, PGSC0003DMG400010167, PGSC0003DMG400012964, PGSC0003DMG400011641, PGSC0003DMG400023322, PGSC0003DMG400026428, PGSC0003DMG402015867, PGSC0003DMG400046804, PGSC0003DMG400010892, PGSC0003DMG400046574, PGSC0003DMG400015019, PGSC0003DMG400029778, PGSC0003DMG400000631, PGSC0003DMG400024508,
PGSC0003DMG400045983, PGSC0003DMG400008048, PGSC0003DMG400031808, PGSC0003DMG400017777, PGSC0003DMG401005721, PGSC0003DMG400019641, PGSC0003DMG400020437, PGSC0003DMG400024465, DXS1, PGSC0003DMG400005997, PGSC0003DMG400020433, PGSC0003DMG400023272, PGSC0003DMG400007571, PGSC0003DMG400008894, PGSC0003DMG400018564, PGSC0003DMG400021437, PGSC0003DMG400024109, PGSC0003DMG400029450, PGSC0003DMG400017297, PGSC0003DMG400014542, PGSC0003DMG400026500, PGSC0003DMG400018993, PGSC0003DMG400019584, PGSC0003DMG400024632, PGSC0003DMG400030083,
PGSC0003DMG401019151, PGSC0003DMG400003704, PGSC0003DMG400020683, PGSC0003DMG400002776, PGSC0003DMG400020241, PGSC0003DMG400030507, PGSC0003DMG400013558, PGSC0003DMG400016320, PGSC0003DMG400021322, PGSC0003DMG400028656, PGSC0003DMG401026767, PGSC0003DMG400002146, PGSC0003DMG400003116, PGSC0003DMG400015021, PGSC0003DMG400011250, PGSC0003DMG400003450, PGSC0003DMG400026434, PGSC0003DMG400001599, PGSC0003DMG400027857, PGSC0003DMG400006648, PGSC0003DMG400012494, PGSC0003DMG400015524, PGSC0003DMG400046813, PGSC0003DMG400021454, PGSC0003DMG402006194,
PGSC0003DMG400030321, PGSC0003DMG401001383, PGSC0003DMG400020252, PGSC0003DMG400020137, PGSC0003DMG400019299, PGSC0003DMG400005676, PEST2, PGSC0003DMG401018953, PGSC0003DMG400001847, PGSC0003DMG400030030
